Organism: Brachypodium distachyon
Source: MapMan bin assignment (PLAZA 5.0)

Genes assigned to this bin (1):
- LOC100834309 (glucose-induced degradation protein 4 homolog)

MapMan bin: Protein homeostasis > ubiquitin-proteasome system > N-degron pathways > Pro/N-degron pathway > GID ubiquitination complex > N-recognin component GID4/GID10
Identifier: 19.2.1.3.1.4
Parent bin: Protein homeostasis > ubiquitin-proteasome system > N-degron pathways > Pro/N-degron pathway > GID ubiquitination complex
